Organism: Aspergillus arachidicola. Proteins placed by automatic annotation (unreviewed entries).

Sub-pathway: allantoate from (S)-allantoin
Step 1 of 1: allantoinase (EC 3.5.2.5). Genes: AARAC_011186 (A0A2G7FZF8)
  (S)-allantoin + H2O = allantoate + H(+) [RHEA:17029]

Pathway: (S)-allantoin degradation (nitrogen metabolism) in Aspergillus arachidicola.
